AGORA2 Hafnia alvei BIDMC 31: Glyoxylate and dicarboxylate metabolism
Organism: Hafnia alvei BIDMC 31
16 reactions and 30 genes.
Reactions are grouped by the subsystem they have in other AGORA2 strains.

- Formamide + Water => Formate + Ammonium in the cytoplasm. formamidase (EC 3.5.1.49), no gene assigned.
- Formate + Nicotinamide adenine dinucleotide => Carbon dioxide + Nicotinamide adenine dinucleotide - reduced in the cytoplasm. Formate Dehydrogenase (EC 1.2.1.2), encoded by g.209992.CDS.1562 or g.209992.CDS.1892 or g.209992.CDS.1955 or g.209992.CDS.1357 or g.209992.CDS.1442 or g.209992.CDS.1055 or g.209992.CDS.4809 or g.209992.CDS.4365 or g.209992.CDS.4223 or g.209992.CDS.4738 or g.209992.CDS.4075 or g.209992.CDS.4260.
- glycolaldehyde + Water + Nicotinamide adenine dinucleotide => glycolate + 2 proton + Nicotinamide adenine dinucleotide - reduced in the cytoplasm. Glycolaldehyde Dehydrogenase (EC 1.2.1.21), encoded by g.209992.CDS.1343.
- Carbon dioxide + glycolaldehyde => proton + 3-hydroxypyruvate in the cytoplasm. Glycoaldehyde:CO2 ligase (EC 4.1.1.40), encoded by g.209992.CDS.1452 or g.209992.CDS.4885 or g.209992.CDS.1001 or g.209992.CDS.3901.
- 3-hydroxypyruvate <=> 2-Hydroxy-3-oxopropanoate in the cytoplasm. hydroxypyruvate isomerase (EC 5.3.1.22), encoded by g.209992.CDS.1557.
- 2-Hydroxy-3-oxopropanoate + proton + Nicotinamide adenine dinucleotide - reduced => D-glycerate + Nicotinamide adenine dinucleotide in the cytoplasm. tartronate semialdehyde reductase irreversible, encoded by g.209992.CDS.3782 or g.209992.CDS.1163 or g.209992.CDS.3782 or g.209992.CDS.1163.
- ATP + D-glycerate => D-Glycerate 2-phosphate + ADP + proton in the cytoplasm. Glycerate Kinase (EC 2.7.1.165, 2.7.1.31), encoded by g.209992.CDS.2607 or g.209992.CDS.2347.
- 2-Hydroxy-3-oxopropanoate + proton + Nicotinamide adenine dinucleotide phosphate - reduced <=> D-glycerate + Nicotinamide adenine dinucleotide phosphate in the cytoplasm. tartronate semialdehyde reductase, NADP (EC 1.1.1.60), encoded by g.209992.CDS.1163 or g.209992.CDS.3782 or g.209992.CDS.1163 or g.209992.CDS.3782.
- Coenzyme A + proton + L-malate <=> Acetyl-CoA + glyoxylate + Water in the cytoplasm. Glyoxylate synthase, reversible (EC 2.3.3.9), encoded by g.209992.CDS.4873.
- glyoxylate + Water + Nicotinamide adenine dinucleotide => 2 proton + Nicotinamide adenine dinucleotide - reduced + oxalate(2-) in the cytoplasm. Glyoxylate Oxidase, encoded by g.209992.CDS.3092 or g.209992.CDS.405.
- proton + (S)-lactaldehyde + Nicotinamide adenine dinucleotide - reduced <=> (S)-propane-1,2-diol + Nicotinamide adenine dinucleotide in the cytoplasm. lacaldehyde reductase (S-propane-1,2-diol forming) (EC 1.1.1.77), encoded by g.209992.CDS.3646 or g.209992.CDS.3646.
- 2-phosphonatoglycolate(3-) + Water => glycolate + hydrogenphosphate in the cytoplasm. Phosphoglycolate Phosphatase (EC 3.1.3.18), encoded by g.209992.CDS.3664.
- proton + L-tartrate => Carbon dioxide + D-glycerate in the cytoplasm. (R,R)-tartrate carboxy-lyase (D-glycerate-forming), irreversible, encoded by g.209992.CDS.1364 and g.209992.CDS.1364.
- L-tartrate => Water + Oxaloacetate in the cytoplasm. L(+)-tartrate dehydratase (EC 4.2.1.32), encoded by g.209992.CDS.3265 or g.209992.CDS.3956.
- Nicotinamide adenine dinucleotide + L-tartrate <=> proton + Nicotinamide adenine dinucleotide - reduced + Oxaloglycolate in the cytoplasm. tartrate dehydrogenase (EC 1.1.1.93), encoded by (g.209992.CDS.1364 and g.209992.CDS.1364) or g.209992.CDS.1364.
- Nicotinamide adenine dinucleotide + meso-Tartrate <=> proton + Nicotinamide adenine dinucleotide - reduced + Oxaloglycolate in the cytoplasm. meso-Tartaric acid:NAD+ oxidoreductase (EC 1.1.1.93), encoded by (g.209992.CDS.1364 and g.209992.CDS.1364) or g.209992.CDS.1364.